RNA polymerase in Natronosalvus vescus CGA3

Genome GCF_023973145.1 (Euryarchaeota); 10 of 16 orthologous groups present.

- RpoA, DNA-directed RNA polymerase, alpha subunit/40 kD subunit (COG0202): NGM68_RS14405 (WP_252698932.1, 249 aa)
- RpoB, DNA-directed RNA polymerase, beta subunit/140 kD subunit (COG0085): NGM68_RS11180 (WP_252698208.1, 522 aa), NGM68_RS11185 (WP_252698209.1, 609 aa)
- RpoC, DNA-directed RNA polymerase, beta' subunit/160 kD subunit (COG0086): NGM68_RS11190 (WP_252701417.1, 987 aa), NGM68_RS11195 (WP_252698210.1, 401 aa)
- RpoF, DNA-directed RNA polymerase, subunit F (COG1460): NGM68_RS17480 (WP_252699496.1, 118 aa)
- RpoZ, DNA-directed RNA polymerase, subunit K/omega (COG1758): NGM68_RS14375 (WP_252698927.1, 59 aa)
- RPB5, DNA-directed RNA polymerase, subunit H, RpoH/RPB5 (COG2012): NGM68_RS11175 (WP_252698207.1, 75 aa)
- RPB7, DNA-directed RNA polymerase, subunit E'/Rpb7 (COG1095): NGM68_RS04075 (WP_252700373.1, 190 aa)
- RPB9, DNA-directed RNA polymerase, subunit M/Transcription elongation factor TFIIS (COG1594): NGM68_RS12015 (WP_252698408.1, 102 aa), NGM68_RS14695 (WP_252698988.1, 109 aa)
- RPB11, DNA-directed RNA polymerase, subunit L/RPAC2 (COG1761): NGM68_RS07655 (WP_252701057.1, 95 aa)
- RPC10, DNA-directed RNA polymerase, subunit RPC12/RpoP, contains C4-type Zn-finger (COG1996): NGM68_RS05920 (WP_252700721.1, 44 aa)
Not found in this genome: RpoD (COG0568), RpoE (COG1595), RpoE (COG3343), RpoEps (COG5503), RpoN (COG1508), FliA (COG1191)
